Pathway: Phosphotransferase system (PTS) - Ruegeria pomeroyi
KEGG pathway sil02060
Organism: Ruegeria pomeroyi (Prokaryotes > Bacteria > Alphaproteobacteria > Ruegeria)
The steps and any description are KEGG's general ones. This genome's genes are matched to them by orthology.
Class: Environmental Information Processing > Membrane transport

The phosphoenolpyruvate (PEP)-dependent phosphotransferase system (PTS) is a major mechanism used by bacteria for uptake of carbohydrates, particularly hexoses, hexitols, and disaccharides, where the source of energy is from PEP. The PTS consists of two general components, enzyme I (EI) and histidine phosphocarrier protein (HPr), and of membrane-bound sugar specific permeases (enzymes II). Each enzyme II (EII) complex consists of one or two hydrophobic integral membrane domains (domains C and D) and two hydrophilic domains (domains A and B). EII complexes may exist as distinct proteins or as a single multidomain protein. The PTS catalyzes the uptake of carbohydrates and their conversion into their respective phosphoesters during transport. There are four successive phosphoryl transfers in the PTS. Initial autophosphorylation of EI, using PEP as a substrate, is followed by transfer of the phosphoryl group from EI to HPr. EIIA catalyzes the self-phosphoryl transfer from HPr after which the phosphoryl group is transferred to histidine or cysteine residues of EIIB. The sugar is transported through the membrane-bound EIIC and is phosphorylated by the appropriate sugar-specific EIIB.

## Interactions and regulation (reference wiring, genes placed by orthology)
* SPO0715 [ptsH] activates SPO0714 [manXa] by phosphorylation.
* SPO0714 [manXa] is linked to D-Mannose 6-phosphate (relation type not given).
* D-Mannose is linked to SPO0714 [manXa] (relation type not given).
* Nitrogen is linked to ptsN (relation type not given).

## Genes
* SPO0715: phosphocarrier protein HPr [K02784]
* SPO0714: PTS system IIA component, Man family [K02793; EC 2.7.1.191]
* SPO3034: phosphoenolpyruvate-protein phosphotransferase [K08484; EC 2.7.3.9]
* ptsN (SPO0077): PTS IIA-like nitrogen-regulatory protein PtsN [K02806; EC 2.7.1.-]

## Compounds on the reference map, across all species
Pyruvate; D-Glucose; Ascorbate; Phosphoenolpyruvate; Sucrose; D-Glucose 6-phosphate; D-Fructose; N-Acetyl-D-glucosamine; D-Mannose; Cellobiose; Maltose; Lactose; D-Mannose 6-phosphate; D-Glucosamine; D-Glucosamine 6-phosphate; N-Acetyl-D-glucosamine 6-phosphate; Mannitol; D-Mannitol 1-phosphate; alpha,alpha'-Trehalose 6-phosphate; Nitrogen; D-Sorbitol; beta-D-Glucoside; alpha,alpha-Trehalose; D-Fructose 1-phosphate; Sorbitol 6-phosphate; N-Acetyl-D-galactosamine; Phospho-beta-D-glucoside; Salicin; Sorbose; Galactitol; D-Galactosamine; N-Acetylmuramate; Sorbose 1-phosphate; Lactose 6'-phosphate; Maltose 6-phosphate; Arbutin; Arbutin 6-phosphate; Salicin 6-phosphate; Galactitol 1-phosphate; N-Acetyl-D-galactosamine 6-phosphate; D-Galactosamine 6-phosphate; 2-O-(alpha-D-Mannosyl)-D-glycerate; L-Ascorbate 6-phosphate; Sucrose 6-phosphate; N-Acetylmuramic acid 6-phosphate; 2-O-(6-Phospho-alpha-mannosyl)-D-glycerate
